Organism: Brassica oleracea var. capitata
Source: Boleracea_capitataCyc enzyme list, placed on PMN pathways by enzyme name (computationally predicted pathway/genome database)

Steps:
1. 3-methyl-2-oxobutanoate + a [BCAA dehydrogenase E2 protein] N6-lipoyl-L-lysine + H+ => an [apo BCAA dehydrogenase E2 protein] N6-S-[2-methylpropanoyl]dihydrolipoyl-L-lysine + CO2 (EC 1.2.4.4)
   enzyme: 3-methyl-2-oxobutanoate dehydrogenase, encoded by Bol027463, Bol008791, Bol035211, Bol009651, Bol045159
   follows step 3
2. an [apo BCAA dehydrogenase E2 protein] N6-S-[2-methylpropanoyl]dihydrolipoyl-L-lysine + coenzyme A => isobutanoyl-CoA + an [apo BCAA dehydrogenase E2 protein] N6-dihydrolipoyl-L-lysine (EC 2.3.1.168)
   enzyme: dihydrolipoyllysine-residue (2-methylpropanoyl)transferase, encoded by Bol008127
3. an [apo BCAA dehydrogenase E2 protein] N6-dihydrolipoyl-L-lysine + NAD+ <=> a [BCAA dehydrogenase E2 protein] N6-lipoyl-L-lysine + NADH + H+ (EC 1.8.1.4)
   enzyme: dihydrolipoamide dehydrogenase, encoded by Bol022966, Bol036873, Bol037203, Bol045159

Genes (9): Bol027463, Bol008791, Bol035211, Bol009651, Bol045159, Bol008127, Bol022966, Bol036873, Bol037203

Pathway name: 2-oxoisovalerate decarboxylation to isobutanoyl-CoA

Identifier: PWY-5046
Synonyms: branched-chain α-keto acid dehydrogenase system; branched-chain α-keto acid dehydrogenase complex; branched-chain 2-oxo acid dehydrogenase complex; branched-chain 2-oxo acid dehydrogenase system
Pathway class: Respiration
Evidence in the reference record: computational

Summary (from the reference record of this pathway):
General information: Branched-chain α-keto acid dehydrogenase, also known as BCKDH, is a mitochondrial multienzyme complex that catalyzes the oxidative decarboxylation of branched-chain α-keto acids, which are the result of the deamination of branched-chain amino acids, such as L-leucine, L-isoleucine and L-valine (see superpathway of leucine, valine, and isoleucine biosynthesis). BCKDH is composed of three catalytic units: (i) a branched-chain α-keto acid decarboxylase, also refered to as E1 subunit (EC 1.2.4.4). This subunit is itself composed of two types of subunits: E1α and E1β; (ii) a dihydrolipoyl transacylase, E2 (EC 2.3.1.168), which was shown to form a 24-mer core with octagonal symmetry [PMID 10933498]; and (iii) a dihydrolipoyl dehydrogenase E3 (EC 1.8.1.4).
